Aminoacyl-tRNA synthetases in Candidatus Gracilibacteria bacterium HOT-871

Genome GCA_002761215.1 (Other_Bacteria); 21 of 26 orthologous groups present.

- AlaS, Alanyl-tRNA synthetase (COG0013; EC 6.1.1.7): BKN14_04725 (ATU05708.1, 605 aa)
- ArgS, Arginyl-tRNA synthetase (COG0018; EC 6.1.1.19): BKN14_00200 (ATU04866.1, 581 aa)
- AspS, Aspartyl-tRNA synthetase (COG0173; EC 6.1.1.12): BKN14_01875 (ATU05186.1, 597 aa)
- CysS, Cysteinyl-tRNA synthetase (COG0215; EC 6.1.1.16): BKN14_00505 (ATU04925.1, 508 aa)
- GatA, Asp-tRNAAsn/Glu-tRNAGln amidotransferase A subunit or related amidase (COG0154; EC 6.3.5.7): BKN14_03910 (ATU05565.1, 487 aa)
- GatB, Asp-tRNAAsn/Glu-tRNAGln amidotransferase B subunit (COG0064): BKN14_00190 (ATU04864.1, 478 aa)
- GatC, Asp-tRNAAsn/Glu-tRNAGln amidotransferase C subunit (COG0721): BKN14_02025 (ATU05215.1, 95 aa)
- GRS1, Glycyl-tRNA synthetase (COG0423; EC 6.1.1.14): BKN14_00985 (ATU05012.1, 471 aa)
- HisS, Histidyl-tRNA synthetase (COG0124; EC 6.1.1.21): BKN14_02315 (ATU05268.1, 425 aa), BKN14_04730 (ATU05709.1, 424 aa)
- IleS, Isoleucyl-tRNA synthetase (COG0060; EC 6.1.1.5): BKN14_01610 (ATU05135.1, 1061 aa)
- LeuS, Leucyl-tRNA synthetase (COG0495; EC 6.1.1.4): BKN14_03485 (ATU05487.1, 929 aa)
- LysU, Lysyl-tRNA synthetase (class II) (COG1190; EC 6.1.1.6): BKN14_03590 (ATU05507.1, 531 aa)
- MetG, Methionyl-tRNA synthetase (COG0143; EC 6.1.1.10): BKN14_00530 (ATU04930.1, 507 aa)
- PheS, Phenylalanyl-tRNA synthetase alpha subunit (COG0016; EC 6.1.1.20): BKN14_04025 (ATU05586.1, 355 aa)
- PheT, Phenylalanyl-tRNA synthetase beta subunit (COG0072; EC 6.1.1.20): BKN14_04875 (ATU05738.1, 781 aa)
- ProS, Prolyl-tRNA synthetase (COG0442; EC 6.1.1.15): BKN14_05015 (ATU05766.1, 560 aa)
- SerS, Seryl-tRNA synthetase (COG0172; EC 6.1.1.11): BKN14_03455 (ATU05481.1, 419 aa)
- TrpS, Tryptophanyl-tRNA synthetase (COG0180; EC 6.1.1.2): BKN14_05710 (ATU05892.1, 322 aa)
- TyrS, Tyrosyl-tRNA synthetase (COG0162; EC 6.1.1.1): BKN14_05055 (ATU05774.1, 426 aa)
- ThrS, Threonyl-tRNA synthetase (COG0441; EC 6.1.1.3): BKN14_05665 (ATU05883.1, 627 aa)
- ValS, Valyl-tRNA synthetase (COG0525; EC 6.1.1.9): BKN14_01055 (ATU05026.1, 893 aa)
Not found in this genome: AsnS (COG0017), GlyS (COG0751), GlyQ (COG0752), LysS (COG1384), SepRS (COG2024)
